A KEGG organism pathway
Organism: Pyrenophora tritici-repentis (Eukaryotes > Fungi > Ascomycetes > Dothideomycetes)
Genes are placed on KEGG's reference pathway by orthology. The organism may not use every step.

Genes
* PtrM4_063790 (6341018): (RefSeq) Glycerol-3-phosphate dehydrogenase [K00006; EC 1.1.1.8]
* PtrM4_016880 (6338742): (RefSeq) Mdh, Malate-lactate dehydrogenase [K00026; EC 1.1.1.37]
* PtrM4_121720 (6343377): (RefSeq) Mdh, Malate-lactate dehydrogenase [K00026; EC 1.1.1.37]
* PtrM4_017720 (6339828): (RefSeq) Icd, Isocitrate dehydrogenase [K00031; EC 1.1.1.42]
* PtrM4_089080 (6342574): (RefSeq) CaiA, Acyl-CoA dehydrogenase [K00232; EC 1.3.3.6]
* PtrM4_052680 (6344987): (RefSeq) hypothetical protein [K00232; EC 1.3.3.6]
* PtrM4_089070 (90956217): (RefSeq) CaiA, Acyl-CoA dehydrogenase [K00232; EC 1.3.3.6]
* PtrM4_090840 (6342405): (RefSeq) glutathione reductase [K00383; EC 1.8.1.7]
* PtrM4_040690 (6345570): (RefSeq) UbiH, 2-polyprenyl-6-methoxyphenol hydroxylase and related FAD-dependent oxidoreductase [K00486; EC 1.14.13.9]
* PtrM4_035890 (6347390): (RefSeq) hypothetical protein [K00486; EC 1.14.13.9]
* PtrM4_097310 (6341826): (RefSeq) carnitine acetyl transferase [K00624; EC 2.3.1.7]
* PtrM4_121710 (6343376): (RefSeq) carnitine O-acetyltransferase [K00624; EC 2.3.1.7]
* PtrM4_028630 (6339772): (RefSeq) ArsA, ATPase involved in chromosome partitioning [K01551; EC 7.3.2.7, 7.3.-.-]
* PtrM4_100770 (6344454): (RefSeq) AceB, Malate synthase [K01638; EC 2.3.3.9]
* PtrM4_096910 (6341859): (RefSeq) GltA, Citrate synthase [K01647; EC 2.3.3.1]
* PtrM4_095890 (6341958): (RefSeq) AcnA, Aconitase A [K01705; EC 4.2.1.36]
* PtrM4_071400 (6349571): (RefSeq) MetC, Cystathionine beta-lyase-cystathionine gamma-synthase [K01760; EC 4.4.1.13]
* PtrM4_096770 (6341875): (RefSeq) FAA1, Long-chain acyl-CoA synthetase (AMP-forming) [K01897; EC 6.2.1.3]
* PtrM4_072130 (6349507): (RefSeq) FAA1, Long-chain acyl-CoA synthetase (AMP-forming) [K01897; EC 6.2.1.3]
* PtrM4_026690 (6338313): (RefSeq) KatE, Catalase [K03781; EC 1.11.1.6]
* PtrM4_022870 (6338630): (RefSeq) hypothetical protein [K03781; EC 1.11.1.6]
* PtrM4_024680 (6338970): (RefSeq) KatE, Catalase [K03781; EC 1.11.1.6]
* PtrM4_116870 (6342986): (RefSeq) KatE, Catalase [K03781; EC 1.11.1.6]
* PtrM4_041770 (6345478): (RefSeq) KatE, Catalase [K03781; EC 1.11.1.6]
* PtrM4_022880 (90954270): (RefSeq) hypothetical protein [K03781; EC 1.11.1.6]
* PtrM4_095630 (6341986): solute carrier family 25 (mitochondrial adenine nucleotide translocator), member 4/5/6/31 [K05863]
* PtrM4_084910 (6348232): mitofusin 2 [K06030; EC 3.6.5.-]
* PtrM4_080400 (6348923): (RefSeq) Pex2-Pex12 multi-domain protein [K06664; EC 2.3.2.27, 2.3.2.36]
* PtrM4_005270 (6339079): developmentally-regulated GTP-binding protein 1 [K06944; EC 3.6.5.-]
* PtrM4_041580 (6345497): protein transport protein SEC61 subunit gamma and related proteins [K07342]
* PtrM4_059410 (6340644): (RefSeq) PaaJ, Acetyl-CoA acetyltransferase [K07513; EC 2.3.1.16]
* PtrM4_122260 (6343430): (RefSeq) PaaJ, Acetyl-CoA acetyltransferase [K07513; EC 2.3.1.16]
* PtrM4_139920 (6345955): (RefSeq) PaaJ, Acetyl-CoA acetyltransferase [K07513; EC 2.3.1.16]
* PtrM4_147090 (6346801): (RefSeq) PaaJ, Acetyl-CoA acetyltransferase [K07513; EC 2.3.1.16]
* PtrM4_016010 (6338868): solute carrier family 27 (fatty acid transporter), member 1/4 [K08745; EC 6.2.1.-]
* PtrM4_108150 (6343895): solute carrier family 27 (fatty acid transporter), member 1/4 [K08745; EC 6.2.1.-]
* PtrM4_042460 (6345413): solute carrier family 27 (fatty acid transporter), member 1/4 [K08745; EC 6.2.1.-]
* PtrM4_129100 (90957430): protein transport protein SEC61 subunit beta [K09481]
* PtrM4_103890 (6344171): (RefSeq) Ubiquitin-protein ligase [K10689; EC 2.3.2.23]
* PtrM4_110130 (6343710): protein transport protein SEC61 subunit alpha [K10956]
* PtrM4_088350 (6342641): programmed cell death 6-interacting protein [K12200]
* PtrM4_128860 (6347911): (RefSeq) FabG, Dehydrogenase with different specificities (related to short-chain alcohol dehydrogenase) [K13237; EC 1.3.1.124]
* PtrM4_044510 (6345221): (RefSeq) CaiD, Enoyl-CoA hydratase-carnithine racemase [K13239; EC 5.3.3.8]
* PtrM4_092570 (6342254): peroxin-16 [K13335]
* PtrM4_017200 (6338502): peroxin-3 [K13336]
* PtrM4_094840 (6342066): peroxin-19 [K13337]
* PtrM4_032330 (6347058): peroxin-1 [K13338; EC 3.6.4.-]
* PtrM4_138350 (6346090): peroxin-6 [K13339; EC 3.6.4.-]
* PtrM4_029360 (6349864): peroxin-7 [K13341]
* PtrM4_135070 (6346393): peroxin-5 [K13342]
* PtrM4_149310 (6346588): peroxin-14 [K13343]
* PtrM4_137940 (6346130): peroxin-13 [K13344]
* PtrM4_037980 (6350400): peroxin-12 [K13345]
* PtrM4_024520 (6339143): solute carrier family 25 (peroxisomal adenine nucleotide transporter), member 17 [K13354]
* PtrM4_095190 (6342032): solute carrier family 25 (peroxisomal adenine nucleotide transporter), member 17 [K13354]
* PtrM4_047540 (6344544): solute carrier family 25 (peroxisomal adenine nucleotide transporter), member 17 [K13354]
* PtrM4_066750 (6341305): (RefSeq) TyrB, Aspartate-tyrosine-aromatic aminotransferase [K14454; EC 2.6.1.1]
* PtrM4_070980 (6349613): multifunctional beta-oxidation protein [K14729; EC 4.2.1.-, 1.1.1.-]
* PtrM4_115620 (6342889): (RefSeq) ABC-type uncharacterized transport system, permease and ATPase component [K15628; EC 7.6.2.4]
* PtrM4_105900 (6344078): (RefSeq) ABC-type uncharacterized transport system, permease and ATPase component [K15628; EC 7.6.2.4]
* PtrM4_135250 (6346375): (RefSeq) hypothetical protein [K17065; EC 3.6.5.5]
* PtrM4_016720 (6338546): receptor expression-enhancing protein 5/6 [K17279]
* PtrM4_120210 (6343259): mitochondrial fission 1 protein [K17969]
* PtrM4_036340 (6347428): mitochondrial division protein 1 [K17970]
* PtrM4_088470 (6342630): (RefSeq) CaiC, Acyl-CoA synthetase (AMP-forming)/AMP-acid ligase II [K22133; EC 6.2.1.8]
* PtrM4_032320 (6347057): mitochondrial pyruvate carrier 1 [K22138]
* PtrM4_108580 (6343855): mitochondrial pyruvate carrier 2 [K22139]
* PtrM4_043840 (6345282): (RefSeq) dihydrofolate reductase [K28998; EC 3.1.1.1]
* PtrM4_024840 (6338980): (RefSeq) ECM4, glutathione S-transferase [K29001; EC 1.8.5.1, 2.5.1.18]
* PtrM4_061280 (6340797): (RefSeq) hypothetical protein [K29001; EC 1.8.5.1, 2.5.1.18]
* PtrM4_035430 (6347349): (RefSeq) ECM4, glutathione S-transferase [K29001; EC 1.8.5.1, 2.5.1.18]

The pathway described above: Peroxisome - yeast - Pyrenophora tritici-repentis
KEGG pathway ptrr04149
Class: Cellular Processes > Transport and catabolism
